Organism: Oryza officinalis

Inferred computationally, by protein orthology, from the curated rice pathway; names of forms and residue numbers follow that pathway's proteins.

Steps, following the curated links (steps without a link are placed after those that make their inputs):

Step 1. phosphomethylpyrimidine kinase
Equation: hydroxymethylpyrimidine phosphate + ATP => 4-amino-5-hydroxymethyl-2-methylpyrimidine-pyrophosphate + ADP
Compartment: cytosol
Enzyme or catalyst: Homologues of phosphomethylpyrimidine kinase/thiamin-phosphate pyrophosphorylase (LOC_OS12G09000.1), phosphomethylpyrimidine kinase activity (EC 2.7.4.7)
Where:
  hydroxymethylpyrimidine phosphate = 4-amino-2-methyl-5-phosphooxymethylpyrimidine
  4-amino-5-hydroxymethyl-2-methylpyrimidine-pyrophosphate = 4-amino-2-methyl-5-diphosphooxymethylpyrimidine
  Homologues of phosphomethylpyrimidine kinase/thiamin-phosphate pyrophosphorylase (LOC_OS12G09000.1) = any of OfLcomp11625_c0_seq2, OfLcomp11625_c0_seq3, OfLcomp11625_c0_seq4, OfLcomp11625_c0_seq1
Next: step 2

Step 2. thiamine-phosphate diphosphorylase
Equation: 4-methyl-5-(beta-hydroxyethyl)thiazole phosphate + 4-amino-5-hydroxymethyl-2-methylpyrimidine-pyrophosphate => TMP + PPi
Compartment: cytosol
Enzyme or catalyst: Homologues of phosphomethylpyrimidine kinase/thiamin-phosphate pyrophosphorylase (LOC_OS12G09000.1), thiamine-phosphate diphosphorylase activity (EC 2.5.1.3)
Where:
  4-methyl-5-(beta-hydroxyethyl)thiazole phosphate = 4-methyl-5-(2-phosphonooxyethyl)thiazole
  TMP = thiamine(1+) monophosphate

Step 3. 1-deoxy-D-xylulose-5-phosphate synthase
Equation: D-glyceraldehyde-3-phosphate + PYR => 1-deoxy-D-xylulose 5-phosphate + CO2
Compartment: cytosol
Enzyme or catalyst: 1-deoxy-D-xylulose-5-phosphate synthase, 1-deoxy-D-xylulose-5-phosphate synthase activity (EC 2.2.1.7)
Where:
  D-glyceraldehyde-3-phosphate = glyceraldehyde 3-phosphate
  PYR = pyruvate
  1-deoxy-D-xylulose-5-phosphate synthase = any of Homologues of transketolase (LOC_OS05G33840.1), Homologues of transketolase (LOC_OS06G05100.1)
  Homologues of transketolase (LOC_OS05G33840.1) = any of OfLcomp14847_c0_seq2, OfLcomp14847_c0_seq4, OfLcomp14847_c0_seq3
  Homologues of transketolase (LOC_OS06G05100.1) = any of OfLcomp9699_c0_seq3, OfLcomp9699_c0_seq1, OfLcomp9699_c0_seq2
Leads on, in another pathway, to: 2-C-methyl-D-erythritol-4-phosphate+NADP+->1-deoxy-D-xylulose 5-phosphate+NADPH

Participating genes (10): OfLcomp11625_c0_seq1, OfLcomp11625_c0_seq2, OfLcomp11625_c0_seq3, OfLcomp11625_c0_seq4, OfLcomp14847_c0_seq2, OfLcomp14847_c0_seq3, OfLcomp14847_c0_seq4, OfLcomp9699_c0_seq1, OfLcomp9699_c0_seq2, OfLcomp9699_c0_seq3

These steps make up the pathway: Thiamine biosynthesis
Plant Reactome R-OOF-1119629; GO: thiamine biosynthetic process (GO:0009228)

Part of: Cofactor biosyntheses